Gut microbiome atlas model msp_1149: Reactions with no subsystem (part 1 of 2)
Organism: unclassified Lachnospiraceae (metagenomic species pangenome msp_1149)
314 reactions.

1. Adenosine 3',5'-bisphosphate 3'(2')-phosphohydrolase, EC 3.1.3.7
   H2O + Adenosine 3-5-bisphosphate → Phosphate + AMP + H+  (cytosol)

2. D-Glucose-6-phosphate ketol-isomerase, EC 5.3.1.9
   D-glucose-6-phosphate ⇌ D-fructose-6-phosphate  (cytosol)

3. Pyrophosphate:D-fructose-6-phosphate 1-phosphotransferase, EC 2.7.1.90
   PPi + D-fructose-6-phosphate → Phosphate + H+ + D-fructose-1,6-bisphosphate  (cytosol)

4. CTP:D-fructose-6-phosphate 1-phosphotransferase, EC 2.7.1.11
   CTP + D-fructose-6-phosphate → CDP + D-fructose-1,6-bisphosphate  (cytosol)

5. CTP:pyruvate O2-phosphotransferase, EC 2.7.1.40
   Phosphoenolpyruvate + CDP → Pyruvate + CTP  (cytosol)

6. Cystathionine L-homocysteine-lyase (deaminating), EC 4.4.1.8
   H2O + Cystathionine ⇌ NH3 + Pyruvate + Homocysteine  (cytosol)

7. 2-Acetolactate pyruvate-lyase (carboxylating), EC 2.2.1.6
   TPP + ALCTT ⇌ Pyruvate + 2-Hydroxyethyl-ThPP  (cytosol)

8. rxn05938, EC 1.2.7.1
   CoA + Pyruvate + Oxidizedferredoxin → CO2 + Acetyl-CoA + H+ + Reducedferredoxin  (cytosol)

9. Acetyl-CoA:maltose O-acetyltransferase, EC 2.3.1.79
   Acetyl-CoA + Maltose → CoA + Acetyl-maltose  (cytosol)

10. Acetyl-CoA:kanamycin-B N6'-acetyltransferase, EC 2.3.1.82
   Acetyl-CoA + Bekanamycin → CoA + H+ + N6'-Acetylkanamycin-B  (cytosol)

11. Acyl-CoA:beta-D-galactoside 6-acetyltransferase, EC 2.3.1.18
   Acetyl-CoA + beta-D-Galactoside → CoA + 6-Acetyl-beta-D-galactoside  (cytosol)

12. D-glucose O-acetyltransferase, EC 2.3.1.79
   Acetyl-CoA + D-Glucose → CoA + 6-Acetyl-D-glucose  (cytosol)

13. Spermidine acetyltransferase (N8), EC 2.3.1.57
   Acetyl-CoA + Spermidine → CoA + H+ + N8-Acetylspermidine  (cytosol)

14. Spermidine acetyltransferase (spermine), EC 2.3.1.57
   2 Acetyl-CoA + Spermine → 2 CoA + 2 H+ + N1,N12-Diacetylspermine  (cytosol)

15. acetyl-CoA:phosphinothricin N-acetyltransferase, EC 2.3.1.183
   Acetyl-CoA + Phosphinothricin ⇌ CoA + N-Acetylphinothricin  (cytosol)

16. Biomass_Bacteria
   54.613 H2O + 59.98 ATP + 0.001787 NAD + 4.5e-05 NADH + 0.000335 NADPH + 0.000112 NADP + 0.000168 CoA + 0.01128 NH3 + 0.000223 FAD + 0.000223 Pyridoxal phosphate + 0.000223 S-Adenosyl-L-methionine + 0.000279 Acetyl-CoA + 0.2557 L-Glutamate + 0.000223 Heme + 0.003008 Mn2+ + 0.5953 Glycine + 0.003008 Zn2+ + 0.4991 L-Alanine + 0.2091 GTP + 0.3334 L-Lysine + 0.2342 L-Aspartate + 0.000223 GSH + 0.00376 Sulfate + 0.2874 L-Arginine + 0.1298 CTP + 0.2557 L-Glutamine + 0.2097 L-Serine + 0.000223 TPP + 0.003008 Cu2+ + 0.1493 L-Methionine + 0.1401 UTP + 0.004512 Ca2+ + 0.05523 L-Tryptophan + 0.18 L-Phenylalanine + 0.134 L-Tyrosine + 3.1e-05 Malonyl-CoA + 9.8e-05 Succinyl-CoA + 0.08899 L-Cysteine + 0.000223 Tetrahydrofolate + 0.004512 Cl- + 0.4378 L-Leucine + 0.02481 dATP + 0.03327 Putrescine + 0.0921 L-Histidine + 0.000223 5-10-Methylenetetrahydrofolate + 0.2148 L-Proline + 0.2342 L-Asparagine + 0.003008 Co2+ + 0.4119 L-Valine + 0.2465 L-Threonine + 0.000223 10-Formyltetrahydrofolate + 0.000223 Chorismate + 0.000223 Riboflavin + 0.02561 dGTP + 0.007519 Mg + 0.006744 Spermidine + 0.2823 L-Isoleucine + 0.000223 5-Methyltetrahydrofolate + 0.02561 dCTP + 0.02481 TTP + 0.000223 Siroheme + 5.5e-05 Bactoprenyl diphosphate + 0.006767 Fe2+ + 0.006767 fe3 + 0.001345 two linked disacharide tripeptide murein units (uncrosslinked, middle of chain) + 0.000605 two disacharide linked murein units, tripeptide crosslinked tetrapeptide (A2pm->D-ala) (middle of chain) + 0.005381 two linked disacharide tetrapeptide murein units (uncrosslinked, middle of chain) + 0.005448 two disacharide linked murein units, tetrapeptide corsslinked tetrapeptide (A2pm->D-ala) (middle of chain) + 0.000673 three disacharide linked murein units (tetrapeptide crosslinked tetrapeptide (A2pm->D-ala) & tetrapeptide corsslinked tetrapeptide (A2pm->D-ala)) (middle of chain) → 59.81 ADP + 58.8062 Phosphate + 0.7498 PPi + 59.81 H+ + Biomass  (cytosol)

17. Ferredoxin:NADP+ oxidoreductase, EC 1.18.1.2
   NADP + H+ + Reducedferredoxin ⇌ NADPH + Oxidizedferredoxin  (cytosol)

18. Reduced ferredoxin:H+ oxidoreductase, EC 1.12.7.2
   2 Oxidizedferredoxin + H2 → 2 H+ + 2 Reducedferredoxin  (cytosol)

19. 2-oxoglutarate synthase (rev), EC 1.2.7.3
   CO2 + H+ + Succinyl-CoA + Reducedferredoxin ⇌ CoA + 2-Oxoglutarate + Oxidizedferredoxin  (cytosol)

20. Oxalosuccinate:NADP+ oxidoreductase (decarboxylating), EC 1.1.1.42
   NADPH + CO2 + 2-Oxoglutarate → NADP + 2 H+ + Oxalosuccinate  (cytosol)

21. rxn11732, EC 1.1.1.95
   NADH + 2-Oxoglutarate + H+ → NAD + 2-Hydroxyglutarate  (cytosol)

22. 2-oxobutanoate:ferredoxin 2-oxidoreductase (CoA-propionylating), EC 1.2.7.1, 1.2.7.2
   CoA + 2-Oxobutyrate + Oxidizedferredoxin ⇌ CO2 + H+ + Propionyl-CoA + Reducedferredoxin  (cytosol)

23. Phosphoenolpyruvate:protein-L-histidine N-pros-phosphotransferase, EC 2.7.3.9
   Pyruvate + H+ + Protein N-pros-phosphohistidine → Phosphoenolpyruvate + Protein histidine  (cytosol)

24. UTP:pyruvate O2-phosphotransferase, EC 2.7.1.40
   UDP + Phosphoenolpyruvate → Pyruvate + UTP  (cytosol)

25. PDH2, EC 1.2.7.1
   CoA + Pyruvate + FMN + H+ → CO2 + Acetyl-CoA + FMNH2  (cytosol)

26. TMDSf, EC 2.1.1.45
   5-10-Methylenetetrahydrofolate + dUMP + FMNH2 ⇌ FMN + Tetrahydrofolate + dTMP  (cytosol)

27. 5,6,7,8-Tetrahydrofolate:NAD+ oxidoreductase, EC 1.5.1.3
   NAD + Tetrahydrofolate → NADH + 3 H+ + Folate  (cytosol)

28. 5,6,7,8-Tetrahydrofolate:NADP+ oxidoreductase, EC 1.5.1.3
   NADP + Tetrahydrofolate → NADPH + 3 H+ + Folate  (cytosol)

29. Hypothetical enzyme
   H2O + Pyruvate + Glyceraldehyde3-phosphate → Phosphate + CO2 + 1-Deoxy-D-xylulose  (cytosol)

30. thiazole synthesis from xylulose
   L-Tyrosine + L-Cysteine + 1-Deoxy-D-xylulose → H2O + CO2 + NH3 + Pyruvate + 2 H+ + 4-Methyl-5--2-hydroxyethyl-thiazole + 4-Hydroxy-benzylalcohol  (cytosol)

31. rxn90004, EC 2.7.1.40
   Pyruvate + dCTP ⇌ Phosphoenolpyruvate + dCDP  (cytosol)

32. ITP:pyruvate O2-phosphotransferase, EC 2.7.1.40
   Phosphoenolpyruvate + IDP → Pyruvate + ITP  (cytosol)

33. rxn90005, EC 2.7.1.40
   Pyruvate + TTP ⇌ Phosphoenolpyruvate + dTDP  (cytosol)

34. ITP:D-fructose-6-phosphate 1-phosphotransferase, EC 2.7.1.11
   ITP + D-fructose-6-phosphate → IDP + D-fructose-1,6-bisphosphate  (cytosol)

35. ITP:Sedoheptulose 7-phosphate 1-phosphotransferase, EC 2.7.1.11
   ITP + Sedoheptulose7-phosphate → IDP + Sedoheptulose 1,7-bisphosphate  (cytosol)

36. 4-hydroxy-benzyl-alcohol dehydrogenase
   NAD + 4-Hydroxy-benzylalcohol ⇌ NADH + H+ + p-Hydroxybenzaldehyde  (cytosol)

37. UTP:D-fructose-6-phosphate 1-phosphotransferase, EC 2.7.1.11
   UTP + D-fructose-6-phosphate → UDP + D-fructose-1,6-bisphosphate  (cytosol)

38. UTP:Sedoheptulose 7-phosphate 1-phosphotransferase, EC 2.7.1.11
   UTP + Sedoheptulose7-phosphate → UDP + Sedoheptulose 1,7-bisphosphate  (cytosol)

39. UDP-N-acetylglucosamine diphosphorylase, EC 2.7.7.23
   UTP + N-Acetyl-D-glucosamine1-phosphate ⇌ PPi + UDP-N-acetyl-D-galactosamine  (cytosol)

40. UDP-N-acetyl-D-galactosamine pyrophosphohydrolase (periplasm), EC 3.6.1.45
   H2O + UDP-N-acetyl-D-galactosamine → UMP + N-Acetyl-D-galactosamine 1-phosphate  (cytosol)

41. UDPMurAc(oyl-L-Ala-D-gamma-Glu-L-Lys-D-Ala-D-Ala):undecaprenyl-, EC 2.7.8.13
   Undecaprenylphosphate + UDP-N-acetylmuramoyl-L-alanyl-D-glutamyl-L-lysyl-D-alanyl-D-alanine ⇌ UMP + N-acetylmuramoyl-L-alanyl-D-glutamyl-L-lysyl-D-alanyl-D-alanine-diphosphoundecaprenol  (cytosol)

42. N-acetyl-D-galactosamine 1-phosphatase (periplasm), EC 3.1.3.10
   H2O + N-Acetyl-D-galactosamine 1-phosphate → Phosphate + H+ + N-Acetyl-D-chondrosamine  (cytosol)

43. (S)-2-Aceto-2-hydroxybutanoate pyruvate-lyase (carboxylating), EC 2.2.1.6
   2-Oxobutyrate + 2-Hydroxyethyl-ThPP → TPP + 2-Aceto-2-hydroxybutanoate  (cytosol)

44. D-xylulose-5-phosphate:thiamin diphosphate, EC 2.2.1.1, 2.2.1.3
   TPP + D-Xylulose5-phosphate ⇌ Glyceraldehyde3-phosphate + 2-(1,2-Dihydroxyethyl)-TPP  (cytosol)

45. D-Sedoheptulose-7-phosphate:thiamin diphosphate, EC 2.2.1.1
   TPP + Sedoheptulose7-phosphate ⇌ ribose-5-phosphate + 2-(1,2-Dihydroxyethyl)-TPP  (cytosol)

46. CTP:Sedoheptulose 7-phosphate 1-phosphotransferase, EC 2.7.1.11
   CTP + Sedoheptulose7-phosphate → CDP + Sedoheptulose 1,7-bisphosphate  (cytosol)

47. ribonucleoside-triphosphate reductase (CTP) (flavodoxin)
   CTP + flavodoxin (reduced) ⇌ H2O + dCTP + flavodoxin (oxidized)  (cytosol)

48. flavodoxin reductase (NADPH), EC 1.18.1.2
   NADPH + H+ + flavodoxin (oxidized) ⇌ NADP + flavodoxin (reduced)  (cytosol)

49. ribonucleoside-triphosphate reductase (ATP) (flavodoxin)
   ATP + flavodoxin (reduced) ⇌ H2O + dATP + flavodoxin (oxidized)  (cytosol)

50. rxn90003, EC 2.7.2.3
   H+ + dATP + 3-Phosphoglycerate ⇌ dADP + 1,3-Bisphospho-D-glycerate  (cytosol)

51. rxn90002, EC 2.7.2.3
   H+ + 3-Phosphoglycerate + dGTP ⇌ 1,3-Bisphospho-D-glycerate + dGDP  (cytosol)

52. mevalonate kinase (ctp), EC 2.7.1.36
   CTP + Mevalonic acid → CDP + 5-phosphomevalonate  (cytosol)

53. phosphopantothenate-cysteine ligase, EC 6.3.2.5
   CTP + L-Cysteine + 4-phosphopantothenate → Phosphate + H+ + CDP + (R)-4'-Phosphopantothenoyl-L-cysteine  (cytosol)

54. trans-1,2-dihydrobenzene-1,2-diol:NADP+ oxidoreductase, EC 1.3.1.20
   NADP + trans-1,2-Dihydrobenzene-1,2-diol → NADPH + H+ + Catechol  (cytosol)

55. Glycerophosphodiester glycerophosphohydrolase, EC 3.1.4.46
   H2O + Glycerophosphodiester → Alcohol + Glycerol-3-phosphate  (cytosol)

56. thiol-containing-reductant:hydroperoxide oxidoreductase, EC 1.11.1.15
   H2O + Alcohol + R-S-S-R → 2 RSH + ROOH  (cytosol)

57. thiol-containing-reductant:hydroperoxide oxidoreductase, EC 1.11.1.15
   2 RSH + ROOH ⇌ H2O + ROH + R-S-S-R  (cytosol)

58. G3POA_BS, EC 2.3.1.15
   Glycerol-3-phosphate + 0.1 Palmitoyl-CoA + 0.03 strcoa + 0.03 Myristoyl-CoA + 0.07 fa11coa + 0.17 fa12coa + 0.01 fa1coa + 0.2 fa3coa + 0.34 fa4coa + 0.05 fa6coa ⇌ CoA + 0.01 1ag3p_BS  (cytosol)

59. glycerol-3-phosphate O-acyltransferase, EC 2.3.1.15
   Glycerol-3-phosphate + 0.1 Palmitoyl-CoA + 0.03 strcoa + 0.03 Myristoyl-CoA + 0.07 Iso-C17:0 CoA + 0.17 Anteiso-C17:0 CoA + 0.01 Iso-C14:0 CoA + 0.2 Iso-C15:0 CoA + 0.34 Anteiso-C15:0 CoA + 0.05 Iso-C16:0 CoA ⇌ CoA + 0.01 1ag3p_BS  (cytosol)

60. glycerol-3-phosphate acyltransferase (C12:0), EC 2.3.1.15
   Glycerol-3-phosphate + Dodecanoyl-ACP → ACP + 1-dodecanoyl-sn-glycerol 3-phosphate  (cytosol)

61. tetradecanoyl-ACP:[acyl-carrier-protein] transferase, EC 2.3.1.1
   CoA + Myristoyl-ACP ⇌ Myristoyl-CoA + ACP  (cytosol)

62. myristoyl-glycerol-3-phosphate O-acyltransferase, EC 2.3.1.15
   Glycerol-3-phosphate + Myristoyl-CoA → CoA + 1-tetradecanoyl-sn-glycerol 3-phosphate  (cytosol)

63. 1-tetradecanoyl-sn-glycerol 3-phosphate O-acyltransferase (n-C14:0), EC 2.3.1.51
   Myristoyl-ACP + 1-tetradecanoyl-sn-glycerol 3-phosphate → ACP + 1,2-ditetradecanoyl-sn-glycerol 3-phosphate  (cytosol)

64. 1-tetradec-7-enoyl-sn-glycerol 3-phosphate O-acyltransferase (n-C14:1), EC 2.3.1.51
   Tetradecenoyl-ACP + 1-tetradec-7-enoyl-sn-glycerol 3-phosphate ⇌ ACP + 1,2-ditetradec-7-enoyl-sn-glycerol 3-phosphate  (cytosol)

65. 1-octadec-7-enoyl-sn-glycerol 3-phosphate O-acyltransferase (n-C18:1), EC 2.3.1.51
   Octadecenoyl-ACP + 1-octadec-11-enoyl-sn-glycerol 3-phosphate ⇌ ACP + 1,2-dioctadec-11-enoyl-sn-glycerol 3-phosphate  (cytosol)

66. glycerol-3-phosphate acyltransferase (C14:1), EC 2.3.1.15
   Glycerol-3-phosphate + Tetradecenoyl-ACP ⇌ ACP + 1-tetradec-7-enoyl-sn-glycerol 3-phosphate  (cytosol)

67. glycerol-3-phosphate acyltransferase (C18:1), EC 2.3.1.15
   Glycerol-3-phosphate + Octadecenoyl-ACP ⇌ ACP + 1-octadec-11-enoyl-sn-glycerol 3-phosphate  (cytosol)

68. Lysophospholipase L1 (2-acylglycerophosphotidate, n-C18:1) (periplasm), EC 3.1.1.5
   H2O + 1-octadec-11-enoyl-sn-glycerol 3-phosphate → H+ + Glycerol-3-phosphate + octadecenoate  (cytosol)

69. glycerol-3-phosphate acyltransferase (C14:0), EC 2.3.1.15
   Glycerol-3-phosphate + Myristoyl-ACP → ACP + 1-tetradecanoyl-sn-glycerol 3-phosphate  (cytosol)

70. Lysophospholipase L1 (2-acylglycerophosphotidate, n-C14:0) (periplasm), EC 3.1.1.5
   H2O + 1-tetradecanoyl-sn-glycerol 3-phosphate → H+ + Glycerol-3-phosphate + Myristic acid  (cytosol)

71. glycerol-3-phosphate acyltransferase (C16:0), EC 2.3.1.15
   Glycerol-3-phosphate + Palmitoyl-ACP → ACP + 1-hexadecanoyl-sn-glycerol 3-phosphate  (cytosol)

72. 1-hexadecanoyl-sn-glycerol 3-phosphate O-acyltransferase (n-C16:0), EC 2.3.1.51
   Palmitoyl-ACP + 1-hexadecanoyl-sn-glycerol 3-phosphate → ACP + 1,2-dihexadecanoyl-sn-glycerol 3-phosphate  (cytosol)

73. Lysophospholipase L1 (2-acylglycerophosphotidate, n-C16:0) (periplasm), EC 3.1.1.5
   H2O + 1-hexadecanoyl-sn-glycerol 3-phosphate → H+ + Glycerol-3-phosphate + Palmitate  (cytosol)

74. glycerol-3-phosphate acyltransferase (C16:1), EC 2.3.1.15
   Glycerol-3-phosphate + Hexadecenoyl-ACP → ACP + 1-hexadec-9-enoyl-sn-glycerol 3-phosphate  (cytosol)

75. 1-hexadec-7-enoyl-sn-glycerol 3-phosphate O-acyltransferase (n-C16:1), EC 2.3.1.51
   Hexadecenoyl-ACP + 1-hexadec-9-enoyl-sn-glycerol 3-phosphate → ACP + 1,2-dihexadec-9-enoyl-sn-glycerol 3-phosphate  (cytosol)

76. Lysophospholipase L1 (2-acylglycerophosphotidate, n-C16:1) (periplasm), EC 3.1.1.5
   H2O + 1-hexadec-9-enoyl-sn-glycerol 3-phosphate → H+ + Glycerol-3-phosphate + hexadecenoate  (cytosol)

77. glycerol-3-phosphate acyltransferase (C18:0), EC 2.3.1.15
   Glycerol-3-phosphate + Octadecanoyl-ACP → ACP + 1-octadecanoyl-sn-glycerol 3-phosphate  (cytosol)

78. 1-octadecanoyl-sn-glycerol 3-phosphate O-acyltransferase (n-C18:0), EC 2.3.1.51
   Octadecanoyl-ACP + 1-octadecanoyl-sn-glycerol 3-phosphate → ACP + 1,2-dioctadecanoyl-sn-glycerol 3-phosphate  (cytosol)

79. Lysophospholipase L1 (2-acylglycerophosphotidate, n-C18:0) (periplasm), EC 3.1.1.5
   H2O + 1-octadecanoyl-sn-glycerol 3-phosphate → H+ + Glycerol-3-phosphate + ocdca  (cytosol)

80. palmitoyl-glycerol-3-phosphate O-acyltransferase, EC 2.3.1.15
   Glycerol-3-phosphate + Palmitoyl-CoA → CoA + 1-hexadecanoyl-sn-glycerol 3-phosphate  (cytosol)

81. palmitoyl-1-acylglycerol-3-phosphate O-acyltransferase, EC 2.3.1.51
   Palmitoyl-CoA + 1-hexadecanoyl-sn-glycerol 3-phosphate → CoA + 1,2-dihexadecanoyl-sn-glycerol 3-phosphate  (cytosol)

82. isoheptadecanoyl-glycerol-3-phosphate O-acyltransferase, EC 2.3.1.15
   Glycerol-3-phosphate + fa11coa → CoA + 1-isoheptadecanoyl-sn-glycerol 3-phosphate  (cytosol)

83. isoheptadecanoyl-1-acylglycerol-3-phosphate O-acyltransferase, EC 2.3.1.51
   fa11coa + 1-isoheptadecanoyl-sn-glycerol 3-phosphate → CoA + 1,2-diisoheptadecanoyl-sn-glycerol 3-phosphate  (cytosol)

84. anteisoheptadecanoyl-glycerol-3-phosphate O-acyltransferase, EC 2.3.1.15
   Glycerol-3-phosphate + fa12coa → CoA + 1-anteisoheptadecanoyl-sn-glycerol 3-phosphate  (cytosol)

85. anteisoheptadecanoyl-1-acylglycerol-3-phosphate O-acyltransferase, EC 2.3.1.51
   fa12coa + 1-anteisoheptadecanoyl-sn-glycerol 3-phosphate → CoA + 1,2-dianteisoheptadecanoyl-sn-glycerol 3-phosphate  (cytosol)

86. isotetradecanoyl-glycerol-3-phosphate O-acyltransferase, EC 2.3.1.15
   Glycerol-3-phosphate + fa1coa → CoA + 1-isotetradecanoyl-sn-glycerol 3-phosphate  (cytosol)

87. isotetradecanoyl-1-acylglycerol-3-phosphate O-acyltransferase, EC 2.3.1.51
   fa1coa + 1-isotetradecanoyl-sn-glycerol 3-phosphate → CoA + 1,2-diisotetradecanoyl-sn-glycerol 3-phosphate  (cytosol)

88. isopentadecanoyl-glycerol-3-phosphate O-acyltransferase, EC 2.3.1.15
   Glycerol-3-phosphate + fa3coa → CoA + 1-isopentadecanoyl-sn-glycerol 3-phosphate  (cytosol)

89. isopentadecanoyl-1-acylglycerol-3-phosphate O-acyltransferase, EC 2.3.1.51
   fa3coa + 1-isopentadecanoyl-sn-glycerol 3-phosphate → CoA + 1,2-diisopentadecanoyl-sn-glycerol 3-phosphate  (cytosol)

90. anteisopentadecanoyl-glycerol-3-phosphate O-acyltransferase, EC 2.3.1.15
   Glycerol-3-phosphate + fa4coa → CoA + 1-anteisopentadecanoyl-sn-glycerol 3-phosphate  (cytosol)

91. anteisopentadecanoyl-1-acylglycerol-3-phosphate O-acyltransferase, EC 2.3.1.51
   fa4coa + 1-anteisopentadecanoyl-sn-glycerol 3-phosphate → CoA + 1,2-dianteisopentadecanoyl-sn-glycerol 3-phosphate  (cytosol)

92. isohexadecanoyl-glycerol-3-phosphate O-acyltransferase, EC 2.3.1.15
   Glycerol-3-phosphate + fa6coa → CoA + 1-isohexadecanoyl-sn-glycerol 3-phosphate  (cytosol)

93. isohexadecanoyl-1-acylglycerol-3-phosphate O-acyltransferase, EC 2.3.1.51
   fa6coa + 1-isohexadecanoyl-sn-glycerol 3-phosphate → CoA + 1,2-diisohexadecanoyl-sn-glycerol 3-phosphate  (cytosol)

94. stearoyl-1-acylglycerol-3-phosphate O-acyltransferase, EC 2.3.1.51
   strcoa + 1-octadecanoyl-sn-glycerol 3-phosphate → CoA + 1,2-dioctadecanoyl-sn-glycerol 3-phosphate  (cytosol)

95. myristoyl-1-acylglycerol-3-phosphate O-acyltransferase, EC 2.3.1.51
   Myristoyl-CoA + 1-tetradecanoyl-sn-glycerol 3-phosphate → CoA + 1,2-ditetradecanoyl-sn-glycerol 3-phosphate  (cytosol)

96. Lysophospholipase L1 (2-acylglycerophosphotidate, n-C14:1) (periplasm), EC 3.1.1.5
   H2O + 1-tetradec-7-enoyl-sn-glycerol 3-phosphate → H+ + Glycerol-3-phosphate + tetradecenoate  (cytosol)

97. 1-tetradecanoyl-sn-glycerol 3-phosphate O-acyltransferase (n-C12:0), EC 2.3.1.51
   Dodecanoyl-ACP + 1-dodecanoyl-sn-glycerol 3-phosphate → ACP + 1,2-didodecanoyl-sn-glycerol 3-phosphate  (cytosol)

98. Lysophospholipase L1 (2-acylglycerophosphotidate, n-C12:0) (periplasm), EC 3.1.1.5
   H2O + 1-dodecanoyl-sn-glycerol 3-phosphate → H+ + Glycerol-3-phosphate + ddca  (cytosol)

99. sn-Glycero-3-phospho-1-inositol glycerophosphohydrolase, EC 3.1.4.44, 3.1.4.46
   H2O + sn-glycero-3-Phospho-1-inositol → Glycerol-3-phosphate + L-Inositol  (cytosol)

100. Phenol sulfate sulfohydrolase, EC 3.1.6.1
   H2O + Arylsulfate → Sulfate + H+ + Phenol  (cytosol)

101. S-(5-deoxy-D-ribos-5-yl)-L-homocysteine homocysteine-lyase, EC 4.4.1.21
   H2O + S-Ribosylhomocysteine → D-Ribose + Homocysteine  (cytosol)

102. citrate hydro-lyase, EC 4.2.1.3
   Citrate ⇌ Isocitrate  (cytosol)

103. 10-Formyltetrahydrofolate:L-glutamate ligase (ADP-forming), EC 6.3.2.12, 6.3.2.17
   ATP + L-Glutamate + 10-Formyltetrahydrofolate → ADP + Phosphate + H+ + 10-Formyl-THF-L-glutamate  (cytosol)

104. 10-Formyltetrahydrofolyl L-glutamate:L-glutamate gamma-ligase, EC 6.3.2.17
   ATP + L-Glutamate + 10-Formyl-THF-L-glutamate → ADP + Phosphate + H+ + 10-Formyl-THF-polyglutamate  (cytosol)

105. Lactose 6-phosphate galactohydrolase, EC 3.2.1.23
   H2O + Lactose-6-phosphate → Phosphate + H+ + LACT  (cytosol)

106. Lactose galactohydrolase, EC 3.2.1.108, 3.2.1.23
   H2O + LACT → D-Glucose + Galactose  (cytosol)

107. Amylomaltase (maltohexaose), EC 2.4.1.25
   Maltose + Maltohexaose ⇌ D-Glucose + Maltoheptaose  (cytosol)

108. Glucokinase, EC 2.7.1.2
   ATP + D-Glucose → ADP + beta-D-Glucose 6-phosphate  (cytosol)

109. beta-glucosidase (methyl-alpha-D-glucoside), EC 3.2.1.21
   H2O + alpha-Methyl-D-glucoside ⇌ D-Glucose + Methanol  (cytosol)

110. beta-glucosidase, EC 3.2.1.21
   H2O + beta-Methylglucoside ⇌ D-Glucose + Methanol  (cytosol)

111. aldose-1-epimerase, EC 5.1.3.3
   beta D-Galactose ⇌ Galactose  (cytosol)

112. N-Sulfo-D-glucosamine sulfohydrolase, EC 3.10.1.1
   H2O + N-Sulfo-D-glucosamine → Sulfate + GLUM  (cytosol)

113. 3-Hydroxy-2-methylpropanoate:NAD+ oxidoreductase, EC 1.1.1.31, 1.1.1.35
   NADH + H+ + 3-Oxo-2-methylpropanoate → NAD + 3-Hydroxyisobutyrate  (cytosol)

114. Pyrimidine-5'-nucleotide phosphoribo(deoxyribo)hydrolase, EC 3.2.2.10
   H2O + Pyrimidine 5'-nucleotide → 3 H+ + ribose-5-phosphate + Pyrimidine  (cytosol)

115. Purine nucleoside:orthophosphate ribosyltransferase, EC 2.4.2.1
   Phosphate + H+ + Nebularine ⇌ Purine + Ribose 1-phosphate  (cytosol)

116. 2-Acyl-sn-glycero-3-phosphocholine acylhydrolase, EC 3.1.1.5
   H2O + 3-Lysolecithin → Carboxylic acid + H+ + Glycerophosphocholine  (cytosol)

117. (R)-10-Hydroxystearate 10-hydro-lyase, EC 4.2.1.53
   H2O + Oleate → (R)-10-Hydroxystearate  (cytosol)

118. D-O-Phosphoserine phosphohydrolase, EC 3.1.3.3
   H2O + D-O-Phosphoserine → Phosphate + H+ + D-Serine  (cytosol)

119. dTDPglucose 4-epimerase, EC 5.1.3.2
   dTDPglucose ⇌ dTDP-galactose  (cytosol)

120. 3'-Ribonucleotide phosphohydrolase, EC 3.1.3.6
   H2O + 3'-Ribonucleotide → Phosphate + H+ + Ribonucleoside  (cytosol)

121. Nucleoside-2',3'-cyclic-phosphate 3'-nucleotidohydrolase, EC 3.1.4.16
   H2O + 2',3'-Cyclic nucleotide → Nucleoside 3'-phosphate  (cytosol)

122. Galactosylglycerol galactohydrolase, EC 3.2.1.23
   H2O + Galactosylglycerol → Glycerol + Galactose  (cytosol)

123. S-Adenosyl-L-methionine:uroporphyrin-III C-methyltransferase, EC 2.1.1.107
   2 S-Adenosyl-L-methionine + 2 H+ + Uroporphyrin III ⇌ 2 S-Adenosyl-homocysteine + Sirohydrochlorin  (cytosol)

124. uroporphyrinogen methyltransferase, EC 2.1.1.107
   2 S-Adenosyl-L-methionine + UroporphyrinogenIII ⇌ 2 S-Adenosyl-homocysteine + 4 H+ + Sirohydrochlorin  (cytosol)

125. sirohydrochlorin ferrochelatase
   Fe2+ + Sirohydrochlorin ⇌ 2 H+ + Siroheme  (cytosol)

126. Digalactosylceramide galactohydrolase, EC 3.2.1.22
   H2O + Digalactosylceramide → Galactose + Cerebroside  (cytosol)

127. N-Acetylmuramoyl-Ala amidohydrolase, EC 3.5.1.28
   H2O + N-Acetylmuramoyl-Ala ⇌ L-Alanine + N-Acetyl-D-muramoate  (cytosol)

128. N-Acetylmuramoyl-Ala amidohydrolase, EC 3.5.1.28
   H2O + N-Acetylmuramoyl-Ala ⇌ L-Alanine + N-Acetylmuramate  (cytosol)

129. Trihexosylceramide N-acetylhexosaminohydrolase, EC 3.2.1.52
   H2O + Globoside → N-Acetyl-D-chondrosamine + Trihexosylceramide  (cytosol)

130. 3-Phospho-D-erythronate hydro-lyase, EC 4.2.1.11
   3-Phospho-D-erythronate ⇌ H2O + Phosphoenol-4-deoxy-3-tetrulosonate  (cytosol)

131. Glycodeoxycholate amidohydrolase, EC 3.5.1.24
   H2O + Glycodeoxycholate ⇌ Glycine + Deoxycholate  (cytosol)

132. Taurodeoxycholate amidohydrolase, EC 3.5.1.24
   H2O + Taurodeoxycholate ⇌ Taurine + Deoxycholate  (cytosol)

133. 1-(1-Alkenyl)-sn-glycero-3-phosphocholine acylhydrolase, EC 3.1.1.5
   H2O + 1-Alkenylglycerophosphocholine → H+ + Glycerophosphocholine + Alkenate  (cytosol)

134. UDPgalactose:beta-D-galactosyl-1,4-N-acetyl-D-glucosamine, EC 2.4.1.87
   UDP-galactose + N-Acetyllactosamine ⇌ UDP + alpha-D-Galactosyl-1,3-beta-D-galactosyl-1,4-N-acetyl-D-glucosamine  (cytosol)

135. UDPgalactose:beta-D-galactosyl-beta-1,4-N-acetyl-D-glucosaminyl-, EC 2.4.1.87
   UDP-galactose + beta-D-Galactosyl-beta-1,4-N-acetyl-D-glucosaminylglycopeptide ⇌ UDP + alpha-D-Galactosyl-1,3-D-galactosylbeta-1,4-N-acetyglucosaminyl- glycopeptide  (cytosol)

136. ATP:L-methione S-adenosyltransferase, EC 2.5.1.6
   H2O + ATP + Selenomethionine ⇌ Phosphate + PPi + Se-Adenosylselenomethionine  (cytosol)

137. dTDP-6-deoxy-L-mannose:NADP+ 4-oxidoreductase, EC 1.1.1.133
   NADPH + H+ + GDP-4-oxo-L-rhamnose → NADP + GDP-L-rhamnose  (cytosol)

138. rxn03282, EC 1.1.1.1
   NAD + 5beta-Cholestane-3alpha,7alpha,26-triol ⇌ NADH + H+ + 3alpha,7alpha-Dihydroxy-5beta-cholestan-26-al  (cytosol)

139. Bilirubin beta-diglucuronide glucuronosohydrolase, EC 3.2.1.31
   2 H2O + 4 H+ + Bilirubin-bisglucuronoside → 2 Glucuronate + D-Urobilinogen  (cytosol)

140. Bilirubin beta-diglucuronide glucuronosohydrolase, EC 1.-.-.-, 3.2.1.31
   2 H2O + 6 H+ + Bilirubin-bisglucuronoside + Donor ⇌ 2 Glucuronate + D-Urobilinogen + Oxidized donor  (cytosol)

141. Undecaprenyl-diphospho-N-acetylmuramoyl-(N-acetylglucosamine)-, EC 6.3.1.2
   ATP + NH3 + Undecaprenyl-diphospho-N-acetylmuramoyl-(N-acetylglucosamine)-L-alanyl-D-glutamyl-L-lysyl-D-alanyl-D-alanine → ADP + Phosphate + H+ + Undecaprenyl-diphospho-N-acetylmuramoyl-(N-acetylglucosamine)-L-alanyl-D-glutaminyl-L-lysyl-D-alanyl-D-alanine  (cytosol)

142. Undecaprenyl-diphospho-N-acetylmuramoyl-(N-acetylglucosamine)-, EC 6.3.1.2
   ATP + NH3 + Undecaprenyl-diphospho-N-acetylmuramoyl--N-acetylglucosamine-L-ala-D-glu-meso-2-6-diaminopimeloyl-D-ala-D-ala → ADP + Phosphate + H+ + Undecaprenyl-diphospho-N-acetylmuramoyl-(N-acetylglucosamine)-L-alanyl-D-glutaminyl-meso-2,6-diaminopimeloyl-D-alanyl-D-alanine  (cytosol)

143. Gal-beta1->3GalNAc-beta1->4Gal-beta1->4Glc-beta1->1'Cer, EC 3.2.1.23
   H2O + GA1 → Galactose + GA2  (cytosol)

144. beta-D-Galactosyl-1,4-beta-D-glucosylceramide, EC 3.2.1.52
   H2O + GA2 → N-Acetyl-D-chondrosamine + LacCer  (cytosol)

145. Acylneuraminyl hydrolase, EC 3.2.1.18
   H2O + GQ1 → Neu5Ac + GT1b  (cytosol)

146. rxn03467, EC 3.2.1.18
   H2O + GT1b → Neu5Ac + GD1b  (cytosol)

147. rxn03548, EC 1.1.1.1
   trans-3-Chloro-2-propene-1-ol → 2 H+ + 3-Chloroallyl aldehyde  (cytosol)

148. rxn03549, EC 1.1.1.1
   cis-3-Chloro-2-propene-1-ol → 2 H+ + 3-Chloroallyl aldehyde  (cytosol)

149. 2-Hydroxy-5-methyl-cis,cis-muconic semialdehyde formylhydrolase, EC 3.7.1.9
   H2O + 2-Hydroxy-5-methyl-cis,cis-muconic semialdehyde → Formate + H+ + 2-Oxohex-trans-4-enoate  (cytosol)

150. beta-D-Galactopyranosyl-(13)-N-acetyl-D-hexosamine:phosphate, EC 2.4.1.211
   Phosphate + H+ + Lacto-N-biose ⇌ N-Acetyl-D-glucosamine + D-Galactose 1-phosphate  (cytosol)

151. D-galactose 1-phosphatase, EC 3.1.3.10
   H2O + D-Galactose 1-phosphate → Phosphate + H+ + Galactose  (cytosol)

152. trans-hexaprenyltranstransferase, EC 2.5.1.30
   Isopentenyldiphosphate + all-trans-Hexaprenyl diphosphate → PPi + all-trans-Heptaprenyl diphosphate  (cytosol)

153. rxn12008, EC 2.5.1.-
   Isopentenyldiphosphate + all-trans-Heptaprenyl diphosphate → PPi + Farnesylfarnesylgeraniol  (cytosol)

154. (E)-octaprenyl-diphosphate:isopentenyl-diphosphate, EC 2.5.1.11
   Isopentenyldiphosphate + Farnesylfarnesylgeraniol → PPi + Solanesyl diphosphate  (cytosol)

155. (E)-nonaprenyl-diphosphate:isopentenyl-diphosphatenonaprenyltranstransferase, EC 2.5.1.-
   Isopentenyldiphosphate + Solanesyl diphosphate → PPi + all trans Decaprenyl diphosphate  (cytosol)

156. di-trans,poly-cis-decaprenyl-diphosphate:isopentenyl-diphosphate, EC 2.5.1.31
   Isopentenyldiphosphate + all trans Decaprenyl diphosphate → PPi + Bactoprenyl diphosphate  (cytosol)

157. murein polymerizing transglycosylase 2 (three linked units)
   Undecaprenyl-diphospho-N-acetylmuramoyl--N-acetylglucosamine-L-ala-D-glu-meso-2-6-diaminopimeloyl-D-ala-D-ala + two linked disacharide pentapeptide murein units (uncrosslinked, middle of chain) ⇌ Bactoprenyl diphosphate + three linked disacharide pentapeptide murein units (uncrosslinked, middle of chain)  (cytosol)

158. murein crosslinking transpeptidase 1A:(A2pm->D-ala) (periplasm)
   three linked disacharide pentapeptide murein units (uncrosslinked, middle of chain) ⇌ 2 D-Alanine + three disacharide linked murein units (pentapeptide crosslinked tetrapeptide (A2pm->D-ala) tetrapeptide corsslinked tetrapeptide (A2pm->D-ala)) (middle of chain)  (cytosol)

159. murein D,D-carboxypeptidase (murein5px4p) (periplasm), EC 3.4.16.4
   H2O + two disacharide linked murein units, pentapeptide crosslinked tetrapeptide (A2pm->D-ala) (middle of chain) ⇌ D-Alanine + two disacharide linked murein units, tetrapeptide corsslinked tetrapeptide (A2pm->D-ala) (middle of chain)  (cytosol)

160. murein D,D-carboxypeptidase (murein5px4px4p) (periplasm), EC 3.4.16.4
   H2O + three disacharide linked murein units (pentapeptide crosslinked tetrapeptide (A2pm->D-ala) tetrapeptide corsslinked tetrapeptide (A2pm->D-ala)) (middle of chain) ⇌ D-Alanine + three disacharide linked murein units (tetrapeptide crosslinked tetrapeptide (A2pm->D-ala) & tetrapeptide corsslinked tetrapeptide (A2pm->D-ala)) (middle of chain)  (cytosol)

161. murein D,D-carboxypeptidase (murein5p5p) (periplasm), EC 3.4.16.4
   H2O + two linked disacharide pentapeptide murein units (uncrosslinked, middle of chain) ⇌ D-Alanine + two linked disacharide pentapeptide and tetrapeptide murein units (uncrosslinked, middle of chain)  (cytosol)